A KEGG organism pathway
Organism: Balaenoptera acutorostrata scammoni (minke whale) (Eukaryotes > Animals > Mammals > Artiodactyla)
Projected from a reference pathway through KEGG orthologs, so not all of it need apply to this organism.

Genes:
- IDE (103000770): insulin degrading enzyme [K01408; EC 3.4.24.56]
- NECTIN1 (103000358): nectin cell adhesion molecule 1 [K06081]
- ITGA5 (103011640): integrin subunit alpha 5 [K06484]
- ITGB3 (103005345): integrin subunit beta 3 [K06493]
- NECTIN2 (103003524): nectin cell adhesion molecule 2 [K06531]
- IGF2R (103003624): insulin like growth factor 2 receptor [K06564]

This pathway is Virion - Herpesvirus - Balaenoptera acutorostrata scammoni (minke whale).
KEGG pathway bacu03266
Class: Genetic Information Processing > Information processing in viruses
